AGORA2 Metakosakonia massiliensis JC163: Glyoxylate and dicarboxylate metabolism
Organism: Metakosakonia massiliensis JC163
9 reactions and 14 genes.
Reactions are grouped by the subsystem they have in other AGORA2 strains.

1. Formate Dehydrogenase, EC 1.2.1.2
   Formate + NAD+ → CO2 + NADH  (cytoplasm)
   Genes: Metakosakonia_massiliensis_JC163.RAST.CDS.1068 or Metakosakonia_massiliensis_JC163.RAST.CDS.1151 or Metakosakonia_massiliensis_JC163.RAST.CDS.4635 or Metakosakonia_massiliensis_JC163.RAST.CDS.4634 or Metakosakonia_massiliensis_JC163.RAST.CDS.4632 or Metakosakonia_massiliensis_JC163.RAST.CDS.4633 or Metakosakonia_massiliensis_JC163.RAST.CDS.4636

2. Glycolaldehyde dehydrogenase, EC 1.2.1.21
   glycolaldehyde + H2O + NAD+ ⇌ glycolate + 2 H+ + NADH  (cytoplasm)
   Genes: Metakosakonia_massiliensis_JC163.RAST.CDS.1059

3. Glyoxylate synthase, reversible, EC 2.3.3.9
   CoA + H+ + L-malate ⇌ Acetyl-CoA + glyoxylate + H2O  (cytoplasm)
   Genes: Metakosakonia_massiliensis_JC163.RAST.CDS.2940

4. Glyoxylate Oxidase
   glyoxylate + H2O + NAD+ → 2 H+ + NADH + oxalate(2-)  (cytoplasm)
   Genes: Metakosakonia_massiliensis_JC163.RAST.CDS.881

5. lacaldehyde reductase (S-propane-1,2-diol forming), EC 1.1.1.77
   H+ + (S)-lactaldehyde + NADH ⇌ (S)-propane-1,2-diol + NAD+  (cytoplasm)

6. Phosphoglycolate Phosphatase, EC 3.1.3.18
   2-phosphonatoglycolate(3-) + H2O → glycolate + phosphate  (cytoplasm)
   Genes: Metakosakonia_massiliensis_JC163.RAST.CDS.4077

7. L(+)-tartrate dehydratase, EC 4.2.1.32
   L-tartrate → H2O + Oxaloacetate  (cytoplasm)
   Genes: Metakosakonia_massiliensis_JC163.RAST.CDS.2241 or Metakosakonia_massiliensis_JC163.RAST.CDS.2240

8. tartronate semialdehyde reductase irreversible
   2-Hydroxy-3-oxopropanoate + H+ + NADH → D-glycerate + NAD+  (cytoplasm)
   Genes: Metakosakonia_massiliensis_JC163.RAST.CDS.2329

9. tartronate semialdehyde reductase, NADP, EC 1.1.1.60
   2-Hydroxy-3-oxopropanoate + H+ + NADPH ⇌ D-glycerate + NADP+  (cytoplasm)
   Genes: Metakosakonia_massiliensis_JC163.RAST.CDS.2329

Genes: Metakosakonia_massiliensis_JC163.RAST.CDS.1068, Metakosakonia_massiliensis_JC163.RAST.CDS.1151, Metakosakonia_massiliensis_JC163.RAST.CDS.4635, Metakosakonia_massiliensis_JC163.RAST.CDS.4634, Metakosakonia_massiliensis_JC163.RAST.CDS.4632, Metakosakonia_massiliensis_JC163.RAST.CDS.4633, Metakosakonia_massiliensis_JC163.RAST.CDS.4636, Metakosakonia_massiliensis_JC163.RAST.CDS.1059, Metakosakonia_massiliensis_JC163.RAST.CDS.881, Metakosakonia_massiliensis_JC163.RAST.CDS.2940, Metakosakonia_massiliensis_JC163.RAST.CDS.4077, Metakosakonia_massiliensis_JC163.RAST.CDS.2241, Metakosakonia_massiliensis_JC163.RAST.CDS.2240, Metakosakonia_massiliensis_JC163.RAST.CDS.2329